A KEGG organism pathway
Organism: Pseudomonas simiae PCL1751 (Prokaryotes > Bacteria > other Gammaproteobacteria > Pseudomonas)
Derived from the reference map by orthology, which does not show that the pathway is active here.

[Genes]
- petA (PF1751_v1c08110): ubiquinol-cytochrome c reductase, iron-sulfur subunit [K00411; EC 7.1.1.8]
- speC (PF1751_v1c07810): ornithine decarboxylase [K01581; EC 4.1.1.17]

Name of this pathway: Efferocytosis - Pseudomonas simiae PCL1751
KEGG pathway pfw04148
Class: Cellular Processes > Transport and catabolism
